Organism: Nanchangia anserum. Proteins placed by automatic annotation (unreviewed entries).

Sub-pathway: CTP from cytidine
Step 1 of 3: uridine/cytidine kinase (EC 2.7.1.48). Genes: udk (H8R10_04840, A0A8I0GC43)
  cytidine + ATP = CMP + ADP + H(+) [RHEA:24674]
  uridine + ATP = UMP + ADP + H(+) [RHEA:16825]

Pathway: CTP biosynthesis via salvage pathway (pyrimidine metabolism) in Nanchangia anserum.
